UDP-alpha-D-glucuronate biosynthesis in Alternaria alternata

Class: Nucleotide-sugar biosynthesis. Proteins placed by automatic annotation (unreviewed entries).

Sub-pathway: UDP-alpha-D-glucuronate from UDP-alpha-D-glucose
Step 1 of 1: UDP-glucose 6-dehydrogenase (EC 1.1.1.22). Genes: CC77DRAFT_1044467 (A0A177D5Q1), CC77DRAFT_982762 (A0A177DWF2), CC77DRAFT_1038434 (A0A177DX04)
  UDP-alpha-D-glucose + 2 NAD(+) + H2O = UDP-alpha-D-glucuronate + 2 NADH + 3 H(+) [RHEA:23596]
